Pathway: Starch and sucrose metabolism - Burkholderia territorii
KEGG pathway btei00500
Organism: Burkholderia territorii (Prokaryotes > Bacteria > Betaproteobacteria > Burkholderia)
Genes are placed on KEGG's reference pathway by orthology. The organism may not use every step.
Class: Metabolism > Carbohydrate metabolism

Trehalose biosynthesis, D-glucose-1P => trehalose (module M00565, partly present):
1. D-Glucose 1-phosphate => ADP-glucose. Reaction R00948. No gene is listed for this step.
2. ADP-glucose => Amylose. Reaction R02421. No gene is listed for this step.
3. Amylose <=> Starch (R02110, EC 2.4.1.18). Catalysed by 1,4-alpha-glucan branching enzyme: WS51_27165.
4. Starch => Maltodextrin. Starch + n H2O <=> (n+1) Maltodextrin (R11261, EC 3.2.1.68). Catalysed by isoamylase: WS51_27160.
5. Maltodextrin <=> 1-alpha-D-[(1->4)-alpha-D-Glucosyl](n-1)-alpha-D-glucopyranoside (R01824, EC 5.4.99.15). Catalysed by (1->4)-alpha-D-glucan 1-alpha-D-glucosylmutase: WS51_27145.
6. 1-alpha-D-[(1->4)-alpha-D-Glucosyl](n-1)-alpha-D-glucopyranoside => alpha,alpha-Trehalose. 1-alpha-D-[(1->4)-alpha-D-Glucosyl](n-1)-alpha-D-glucopyranoside + H2O <=> alpha,alpha-Trehalose + Maltodextrin (R11256, EC 3.2.1.141). Catalysed by maltooligosyltrehalose trehalohydrolase: WS51_27155.

Further reactions:
* D-Glucose 1-phosphate => UDP-glucose. UTP + D-Glucose 1-phosphate <=> Diphosphate + UDP-glucose (R00289, EC 2.7.7.9). Catalysed by UTP--glucose-1-phosphate uridylyltransferase: WS51_03305, WS51_17430.
* Starch => D-Glucose 1-phosphate. Starch + Orthophosphate <=> Amylose + D-Glucose 1-phosphate (R02111, EC 2.4.1.1). Catalysed by 4-alpha-glucanotransferase: WS51_27150.
* D-Glucose 1-phosphate <=> D-Glucose 6-phosphate (R08639, EC 5.4.2.2). Catalysed by phosphomannomutase / phosphoglucomutase: WS51_14745.
* D-Glucose => D-Glucose 6-phosphate. ATP + D-Glucose <=> ADP + D-Glucose 6-phosphate (R00299, EC 2.7.1.2). Catalysed by glucokinase: WS51_15030.
* alpha,alpha-Trehalose => D-Glucose. alpha,alpha-Trehalose + H2O <=> 2 D-Glucose (R00010, EC 3.2.1.28). Catalysed by alpha,alpha-trehalase: treA (WS51_07630).
* D-Glucose 6-phosphate <=> D-Fructose 6-phosphate (R00771, EC 5.3.1.9). Catalysed by glucose-6-phosphate isomerase: WS51_19970.
* UDP-glucose + D-Glucose 6-phosphate => alpha,alpha'-Trehalose 6-phosphate. UDP-glucose + alpha-D-Glucose 6-phosphate <=> UDP + alpha,alpha'-Trehalose 6-phosphate (R02737, EC 2.4.1.15). Catalysed by trehalose 6-phosphate synthase: WS51_05490, WS51_16060, WS51_22230.
* alpha,alpha'-Trehalose 6-phosphate => alpha,alpha-Trehalose. alpha,alpha'-Trehalose 6-phosphate + H2O <=> alpha,alpha-Trehalose + Orthophosphate (R02778, EC 3.1.3.12). Catalysed by trehalose 6-phosphate phosphatase: WS51_16055.
* alpha-Maltose 1-phosphate => Amylose. alpha-Maltose 1-phosphate + Amylose(n) <=> Orthophosphate + Amylose(n+2) (R09994, EC 2.4.99.16). Catalysed by starch synthase (maltosyl-transferring): WS51_27175.
* Cellobiose => D-Glucose. Cellobiose + H2O <=> 2 D-Glucose (R00306, EC 3.2.1.21). Catalysed by beta-glucosidase: WS51_04340.
* Cellodextrin => Cellobiose + D-Glucose. Cellodextrin + (n-2) H2O <=> (n-2) D-Glucose + Cellobiose (R02887, EC 3.2.1.21). Catalysed by beta-glucosidase: WS51_04340.
* Starch <=> Dextrin + Maltose (R02112, EC 3.2.1.1). Catalysed by maltose alpha-D-glucosyltransferase / alpha-amylase: WS51_27170.
* Maltose => D-Glucose. Maltose + H2O <=> 2 D-Glucose (R00028, EC 3.2.1.20). Catalysed by alpha-glucosidase: WS51_04125.
* Maltose <=> alpha,alpha-Trehalose (R01557, EC 5.4.99.16). Catalysed by maltose alpha-D-glucosyltransferase / alpha-amylase: WS51_27170.
* Maltose => D-Glucose + Amylose. Amylose + n D-Glucose <=> n Maltose (R05196, EC 2.4.1.25). Catalysed by 4-alpha-glucanotransferase: WS51_27150.
* Maltodextrin => Maltose. Maltodextrin + H2O <=> Maltose (R11262, EC 3.2.1.1). Catalysed by maltose alpha-D-glucosyltransferase / alpha-amylase: WS51_27170.
* Sucrose => D-Glucose + D-Fructose. Sucrose + H2O <=> D-Fructose + D-Glucose (R00801, EC 3.2.1.20). Catalysed by alpha-glucosidase: WS51_04125.
* D-Fructose => D-Fructose 6-phosphate. ATP + D-Fructose <=> ADP + D-Fructose 6-phosphate (R00760, EC 2.7.1.4). Catalysed by fructokinase: WS51_23410, WS51_25195.
* Sucrose => Levan + D-Glucose. D-Glucose + Levan <=> Sucrose + Levan (R05140, EC 2.4.1.10). Catalysed by levansucrase: WS51_04730.
* UDP-glucose => Cellulose. UDP-glucose + Cellulose <=> UDP + Cellulose (R02889, EC 2.4.1.12). Catalysed by cellulose synthase (UDP-forming): WS51_17160.
* beta-D-Glucoside => D-Glucose. beta-D-Glucoside + H2O <=> D-Glucose + ROH (R03527, EC 3.2.1.21). Catalysed by beta-glucosidase: WS51_04340.

Compounds on the reference map, across all species:
UDP-glucose; D-Glucose; D-Fructose 6-phosphate; Sucrose; D-Glucose 6-phosphate; D-Fructose; D-Glucose 1-phosphate; Cellobiose; Maltose; Isomaltose; Starch; Dextran; GDP-glucose; ADP-glucose; CDP-glucose; beta-D-Glucose 1-phosphate; alpha,alpha'-Trehalose 6-phosphate; Amylose; Dextrin; Cellulose; beta-D-Glucoside; 1,3-beta-D-Glucan; Cyclomaltodextrin; alpha,alpha-Trehalose; alpha-D-Glucose 1,6-bisphosphate; Levanbiose; Cellodextrin; Maltodextrin; Sucrose 6'-phosphate; Maltose 6'-phosphate; (2,1-beta-D-Fructosyl)n; 6-Phospho-beta-D-glucosyl-(1,4)-D-glucose; 3-Ketosucrose; Levan; 1-alpha-D-[(1->4)-alpha-D-Glucosyl](n-1)-alpha-D-glucopyranoside; Sucrose 6-phosphate; alpha-Maltose 1-phosphate

Related pathways:
* Glycolysis / Gluconeogenesis; Mycolic acid biosynthesis; Amino sugar and nucleotide sugar metabolism
